Resolution of D-Loop Structures

Organism: Sus scrofa
Source: Reactome R-SSC-5693537

Inferred computationally, by protein orthology, from the curated human pathway; names of forms and residue numbers follow that pathway's proteins.

Parent pathway: HDR through Homologous Recombination (HRR)
Child pathways:
- Resolution of D-loop Structures through Holliday Junction Intermediates

PMID: 20965415, 12902160

Members (sub-pathways included) (34): ATM, BARD1, BLM, BRCA1, BRIP1, DNA2, EME1, EME2, EXO1, FIGNL1, FIRRM, GEN1, I3LFN0, KAT5, MRE11, MUS81, NBN, PALB2, RAD50, RAD51, RAD51AP1, RAD51B, RAD51C, RAD51D, RBBP8, RMI1, RMI2, SLX1A, SLX4, SPIDR, TOP3A, WRN, XRCC2, XRCC3